Agmatine biosynthesis in Nostoc cycadae WK-1

Class: Amine and polyamine biosynthesis. Proteins placed by automatic annotation (unreviewed entries).

Sub-pathway: agmatine from L-arginine
Step 1 of 1: arginine decarboxylase (EC 4.1.1.19). Genes: speA (NCWK1_4826, A0A2H6LPA1)
  L-arginine + H(+) = agmatine + CO2 [RHEA:17641]
